# Metabolism of xenobiotics by cytochrome P450 - Esox lucius (northern pike)
KEGG pathway els00980
Organism: Esox lucius (northern pike) (Eukaryotes > Animals > Fishes > other Teleostei)
Projected from a reference pathway through KEGG orthologs, so not all of it need apply to this organism.
Class: Metabolism > Xenobiotics biodegradation and metabolism

Reactions:
* (1R,2S)-Naphthalene 1,2-oxide => (1R)-Hydroxy-(2R)-glutathionyl-1,2-dihydronaphthalene. (1R,2S)-Naphthalene 1,2-oxide + Glutathione <=> (1R)-Hydroxy-(2R)-glutathionyl-1,2-dihydronaphthalene (R07002, EC 2.5.1.18). Catalysed by glutathione S-transferase: gstt1b (105007887), gstm3 (105013493), gstt1a (105014176), gstt2 (105014422), mgst3b (105015819), gsto1 (105018700), gsta.1 (105021352), mgst3a (105022033), 105027080, 105027081, gstr (105027731), 114832968, 114840848; prostaglandin-H2 D-isomerase / glutathione transferase: hpgds (105014622); glutathione S-transferase kappa 1: gstk1 (105019054); glutathione S-transferase P: gstp1 (105006792), gstp1 (105006793).
* (1R,2S)-Naphthalene 1,2-oxide => 1,2-Dihydronaphthalene-1,2-diol. (1R,2S)-Naphthalene 1,2-oxide + H2O <=> 1,2-Dihydronaphthalene-1,2-diol (R07013, EC 3.3.2.9). Catalysed by microsomal epoxide hydrolase: ephx5 (105009996), ephx1 (105017773).
* (1S,2R)-Naphthalene 1,2-oxide => (1R)-Glutathionyl-(2R)-hydroxy-1,2-dihydronaphthalene. (1S,2R)-Naphthalene 1,2-oxide + Glutathione <=> (1R)-Glutathionyl-(2R)-hydroxy-1,2-dihydronaphthalene (R07003, EC 2.5.1.18). Catalysed by glutathione S-transferase: gstt1b, gstm3, gstt1a, gstt2, mgst3b, gsto1, gsta.1, mgst3a, 105027080, 105027081, gstr, 114832968, 114840848; prostaglandin-H2 D-isomerase / glutathione transferase: hpgds; glutathione S-transferase kappa 1: gstk1; glutathione S-transferase P: gstp1.
* (1S,2R)-Naphthalene 1,2-oxide => (1S)-Hydroxy-(2S)-glutathionyl-1,2-dihydronaphthalene. (1S,2R)-Naphthalene 1,2-oxide + Glutathione <=> (1S)-Hydroxy-(2S)-glutathionyl-1,2-dihydronaphthalene (R07004, EC 2.5.1.18). Catalysed by glutathione S-transferase: gstt1b, gstm3, gstt1a, gstt2, mgst3b, gsto1, gsta.1, mgst3a, 105027080, 105027081, gstr, 114832968, 114840848; prostaglandin-H2 D-isomerase / glutathione transferase: hpgds; glutathione S-transferase kappa 1: gstk1; glutathione S-transferase P: gstp1.
* (1S,2R)-Naphthalene 1,2-oxide => 1,2-Dihydronaphthalene-1,2-diol. (1S,2R)-Naphthalene 1,2-oxide + H2O <=> 1,2-Dihydronaphthalene-1,2-diol (R07014, EC 3.3.2.9). Catalysed by microsomal epoxide hydrolase: ephx5, ephx1.
* 1-Nitronaphthalene-7,8-oxide => 1-Nitro-7-hydroxy-8-glutathionyl-7,8-dihydronaphthalene. 1-Nitronaphthalene-7,8-oxide + Glutathione <=> 1-Nitro-7-hydroxy-8-glutathionyl-7,8-dihydronaphthalene (R07023, EC 2.5.1.18). Catalysed by glutathione S-transferase: gstt1b, gstm3, gstt1a, gstt2, mgst3b, gsto1, gsta.1, mgst3a, 105027080, 105027081, gstr, 114832968, 114840848; prostaglandin-H2 D-isomerase / glutathione transferase: hpgds; glutathione S-transferase kappa 1: gstk1; glutathione S-transferase P: gstp1.
* 1-Nitronaphthalene-7,8-oxide => 1-Nitro-7-glutathionyl-8-hydroxy-7,8-dihydronaphthalene. 1-Nitronaphthalene-7,8-oxide + Glutathione <=> 1-Nitro-7-glutathionyl-8-hydroxy-7,8-dihydronaphthalene (R07024, EC 2.5.1.18). Catalysed by glutathione S-transferase: gstt1b, gstm3, gstt1a, gstt2, mgst3b, gsto1, gsta.1, mgst3a, 105027080, 105027081, gstr, 114832968, 114840848; prostaglandin-H2 D-isomerase / glutathione transferase: hpgds; glutathione S-transferase kappa 1: gstk1; glutathione S-transferase P: gstp1.
* 1-Nitronaphthalene-5,6-oxide => 1-Nitro-5-hydroxy-6-glutathionyl-5,6-dihydronaphthalene. 1-Nitronaphthalene-5,6-oxide + Glutathione <=> 1-Nitro-5-hydroxy-6-glutathionyl-5,6-dihydronaphthalene (R07025, EC 2.5.1.18). Catalysed by glutathione S-transferase: gstt1b, gstm3, gstt1a, gstt2, mgst3b, gsto1, gsta.1, mgst3a, 105027080, 105027081, gstr, 114832968, 114840848; prostaglandin-H2 D-isomerase / glutathione transferase: hpgds; glutathione S-transferase kappa 1: gstk1; glutathione S-transferase P: gstp1.
* 1-Nitronaphthalene-5,6-oxide => 1-Nitro-5-glutathionyl-6-hydroxy-5,6-dihydronaphthalene. 1-Nitronaphthalene-5,6-oxide + Glutathione <=> 1-Nitro-5-glutathionyl-6-hydroxy-5,6-dihydronaphthalene (R07026, EC 2.5.1.18). Catalysed by glutathione S-transferase: gstt1b, gstm3, gstt1a, gstt2, mgst3b, gsto1, gsta.1, mgst3a, 105027080, 105027081, gstr, 114832968, 114840848; prostaglandin-H2 D-isomerase / glutathione transferase: hpgds; glutathione S-transferase kappa 1: gstk1; glutathione S-transferase P: gstp1.
* 1-Nitronaphthalene-5,6-oxide => 1-Nitro-5,6-dihydroxy-dihydronaphthalene. 1-Nitronaphthalene-5,6-oxide + H2O <=> 1-Nitro-5,6-dihydroxy-dihydronaphthalene (R07027, EC 3.3.2.9). Catalysed by microsomal epoxide hydrolase: ephx5, ephx1.
* Bromobenzene-3,4-oxide => 3,4-Dihydro-3-hydroxy-4-S-glutathionyl bromobenzene. Bromobenzene-3,4-oxide + Glutathione <=> 3,4-Dihydro-3-hydroxy-4-S-glutathionyl bromobenzene (R07069, EC 2.5.1.18). Catalysed by glutathione S-transferase: gstt1b, gstm3, gstt1a, gstt2, mgst3b, gsto1, gsta.1, mgst3a, 105027080, 105027081, gstr, 114832968, 114840848; prostaglandin-H2 D-isomerase / glutathione transferase: hpgds; glutathione S-transferase kappa 1: gstk1; glutathione S-transferase P: gstp1.
* Bromobenzene-3,4-oxide => Bromobenzene-3,4-dihydrodiol. Bromobenzene-3,4-oxide + H2O <=> Bromobenzene-3,4-dihydrodiol (R07071, EC 3.3.2.9). Catalysed by microsomal epoxide hydrolase: ephx5, ephx1.
* Bromobenzene-2,3-oxide => 2,3-Dihydro-2-S-glutathionyl-3-hydroxy bromobenzene. Bromobenzene-2,3-oxide + Glutathione <=> 2,3-Dihydro-2-S-glutathionyl-3-hydroxy bromobenzene (R07070, EC 2.5.1.18). Catalysed by glutathione S-transferase: gstt1b, gstm3, gstt1a, gstt2, mgst3b, gsto1, gsta.1, mgst3a, 105027080, 105027081, gstr, 114832968, 114840848; prostaglandin-H2 D-isomerase / glutathione transferase: hpgds; glutathione S-transferase kappa 1: gstk1; glutathione S-transferase P: gstp1.
* Bromobenzene-2,3-oxide => Bromobenzene-2,3-dihydrodiol. Bromobenzene-2,3-oxide + H2O <=> Bromobenzene-2,3-dihydrodiol (R07072, EC 3.3.2.9). Catalysed by microsomal epoxide hydrolase: ephx5, ephx1.
* Benzo[a]pyrene => Benzo[a]pyrene-4,5-oxide + Benzo[a]pyrene-9,10-oxide + Benzo[a]pyrene-7,8-oxide. Benzo[a]pyrene + NADPH + Oxygen + H+ <=> Benzo[a]pyrene-9,10-oxide + NADP+ + H2O (R07079, EC 1.14.14.1). Catalysed by cytochrome P450 family 1 subfamily B1: cyp1b1 (105029712).
* Benzo[a]pyrene-7,8-oxide => Benzo[a]pyrene-7,8-dihydrodiol. Benzo[a]pyrene-7,8-oxide + H2O <=> Benzo[a]pyrene-7,8-dihydrodiol (R07082, EC 3.3.2.9). Catalysed by microsomal epoxide hydrolase: ephx5, ephx1.
* Benzo[a]pyrene-7,8-dihydrodiol => 7,8-Dihydro-7-hydroxy-8-S-glutathionyl-benzo[a]pyrene. Benzo[a]pyrene-7,8-dihydrodiol + Glutathione <=> 7,8-Dihydro-7-hydroxy-8-S-glutathionyl-benzo[a]pyrene + H2O (R07084, EC 2.5.1.18). Catalysed by glutathione S-transferase: gstt1b, gstm3, gstt1a, gstt2, mgst3b, gsto1, gsta.1, mgst3a, 105027080, 105027081, gstr, 114832968, 114840848; prostaglandin-H2 D-isomerase / glutathione transferase: hpgds; glutathione S-transferase kappa 1: gstk1; glutathione S-transferase P: gstp1.
* Benzo[a]pyrene-7,8-dihydrodiol => Benzo[a]pyrene-7,8-dihydrodiol-9,10-oxide. Benzo[a]pyrene-7,8-dihydrodiol + NADPH + Oxygen + H+ <=> Benzo[a]pyrene-7,8-dihydrodiol-9,10-oxide + NADP+ + H2O (R07085, EC 1.14.14.1). Catalysed by cytochrome P450 family 1 subfamily B1: cyp1b1.
* 9-Hydroxybenzo[a]pyrene => 9-Hydroxybenzo[a]pyrene-4,5-oxide. 9-Hydroxybenzo[a]pyrene + NADPH + Oxygen + H+ <=> 9-Hydroxybenzo[a]pyrene-4,5-oxide + NADP+ + H2O (R07087, EC 1.14.14.1). Catalysed by cytochrome P450 family 1 subfamily B1: cyp1b1.
* Benzo[a]pyrene-4,5-oxide => 4,5-Dihydro-4-hydroxy-5-S-glutathionyl-benzo[a]pyrene. Benzo[a]pyrene-4,5-oxide + Glutathione <=> 4,5-Dihydro-4-hydroxy-5-S-glutathionyl-benzo[a]pyrene (R07083, EC 2.5.1.18). Catalysed by glutathione S-transferase: gstt1b, gstm3, gstt1a, gstt2, mgst3b, gsto1, gsta.1, mgst3a, 105027080, 105027081, gstr, 114832968, 114840848; prostaglandin-H2 D-isomerase / glutathione transferase: hpgds; glutathione S-transferase kappa 1: gstk1; glutathione S-transferase P: gstp1.
* Benzo[a]pyrene => Benzo[a]pyrene-4,5-oxide + Benzo[a]pyrene-9,10-oxide + Benzo[a]pyrene-7,8-oxide. Benzo[a]pyrene + NADPH + Oxygen + H+ <=> Benzo[a]pyrene-7,8-oxide + NADP+ + H2O (R07080, EC 1.14.14.1). Catalysed by cytochrome P450 family 1 subfamily B1: cyp1b1.
* Benzo[a]pyrene => Benzo[a]pyrene-4,5-oxide + Benzo[a]pyrene-9,10-oxide + Benzo[a]pyrene-7,8-oxide. Benzo[a]pyrene + NADPH + Oxygen + H+ <=> Benzo[a]pyrene-4,5-oxide + NADP+ + H2O (R07081, EC 1.14.14.1). Catalysed by cytochrome P450 family 1 subfamily B1: cyp1b1.
* 2,2-Dichloroacetaldehyde => S-(2,2-Dichloro-1-hydroxy)ethyl glutathione. 2,2-Dichloroacetaldehyde + Glutathione <=> S-(2,2-Dichloro-1-hydroxy)ethyl glutathione (R07091, EC 2.5.1.18). Catalysed by glutathione S-transferase: gstt1b, gstm3, gstt1a, gstt2, mgst3b, gsto1, gsta.1, mgst3a, 105027080, 105027081, gstr, 114832968, 114840848; prostaglandin-H2 D-isomerase / glutathione transferase: hpgds; glutathione S-transferase kappa 1: gstk1; glutathione S-transferase P: gstp1.
* 1,1-Dichloroethylene epoxide => 2-(S-Glutathionyl)acetyl chloride. 1,1-Dichloroethylene epoxide + Glutathione <=> 2-(S-Glutathionyl)acetyl chloride + Hydrochloric acid (R07092, EC 2.5.1.18). Catalysed by glutathione S-transferase: gstt1b, gstm3, gstt1a, gstt2, mgst3b, gsto1, gsta.1, mgst3a, 105027080, 105027081, gstr, 114832968, 114840848; prostaglandin-H2 D-isomerase / glutathione transferase: hpgds; glutathione S-transferase kappa 1: gstk1; glutathione S-transferase P: gstp1.
* 2-(S-Glutathionyl)acetyl chloride => 2-(S-Glutathionyl)acetyl glutathione. 2-(S-Glutathionyl)acetyl chloride + Glutathione <=> 2-(S-Glutathionyl)acetyl glutathione + Hydrochloric acid (R07094, EC 2.5.1.18). Catalysed by glutathione S-transferase: gstt1b, gstm3, gstt1a, gstt2, mgst3b, gsto1, gsta.1, mgst3a, 105027080, 105027081, gstr, 114832968, 114840848; prostaglandin-H2 D-isomerase / glutathione transferase: hpgds; glutathione S-transferase kappa 1: gstk1; glutathione S-transferase P: gstp1.
* Chloroacetyl chloride => S-(2-Chloroacetyl)glutathione. Chloroacetyl chloride + Glutathione <=> S-(2-Chloroacetyl)glutathione + Hydrochloric acid (R07093, EC 2.5.1.18). Catalysed by glutathione S-transferase: gstt1b, gstm3, gstt1a, gstt2, mgst3b, gsto1, gsta.1, mgst3a, 105027080, 105027081, gstr, 114832968, 114840848; prostaglandin-H2 D-isomerase / glutathione transferase: hpgds; glutathione S-transferase kappa 1: gstk1; glutathione S-transferase P: gstp1.
* Chloral hydrate => Trichloroacetate. Chloral hydrate + NAD+ <=> Trichloroacetate + NADH + H+ (R07104, EC 1.2.1.5). Catalysed by aldehyde dehydrogenase (NAD(P)+): aldh3b1 (105030765).
* Chloral hydrate => Trichloroethanol. Chloral hydrate + NADH + H+ <=> Trichloroethanol + NAD+ + H2O (R07105, EC 1.1.1.1). Catalysed by S-(hydroxymethyl)glutathione dehydrogenase / alcohol dehydrogenase: 105023309, 105027506.
* Trichloroethanol <=> Trichloroethanol glucuronide. Trichloroethanol + UDP-glucuronate <=> Trichloroethanol glucuronide + UDP (R07106, EC 2.4.1.17). Catalysed by glucuronosyltransferase: 105007829, 105010391, 105011163, 105011164, 105011170, 105011171, 105014121, 105018372, 105020498, 105020516, 105020686, ugt5g2 (105024609), 105027373.
* Trichloroethene => S-(1,2-Dichlorovinyl)glutathione. Trichloroethene + Glutathione <=> S-(1,2-Dichlorovinyl)glutathione + Hydrochloric acid (R07100, EC 2.5.1.18). Catalysed by glutathione S-transferase: gstt1b, gstm3, gstt1a, gstt2, mgst3b, gsto1, gsta.1, mgst3a, 105027080, 105027081, gstr, 114832968, 114840848; prostaglandin-H2 D-isomerase / glutathione transferase: hpgds; glutathione S-transferase kappa 1: gstk1; glutathione S-transferase P: gstp1.
* 2-Bromoacetaldehyde => S-(Formylmethyl)glutathione. 2-Bromoacetaldehyde + Glutathione <=> S-(Formylmethyl)glutathione + Hydrobromic acid (R07116, EC 2.5.1.18). Catalysed by glutathione S-transferase: gstt1b, gstm3, gstt1a, gstt2, mgst3b, gsto1, gsta.1, mgst3a, 105027080, 105027081, gstr, 114832968, 114840848; prostaglandin-H2 D-isomerase / glutathione transferase: hpgds; glutathione S-transferase kappa 1: gstk1; glutathione S-transferase P: gstp1.
* 1,2-Dibromoethane => Glutathione episulfonium ion. 1,2-Dibromoethane + Glutathione + H+ <=> Glutathione episulfonium ion + 2 Hydrobromic acid (R07113, EC 2.5.1.18). Catalysed by glutathione S-transferase: gstt1b, gstm3, gstt1a, gstt2, mgst3b, gsto1, gsta.1, mgst3a, 105027080, 105027081, gstr, 114832968, 114840848; prostaglandin-H2 D-isomerase / glutathione transferase: hpgds; glutathione S-transferase kappa 1: gstk1; glutathione S-transferase P: gstp1.
* Aflatoxin B1-exo-8,9-epoxide => Aflatoxin B1exo-8,9-epoxide-GSH. Aflatoxin B1-exo-8,9-epoxide + Glutathione <=> Aflatoxin B1exo-8,9-epoxide-GSH (R09409, EC 2.5.1.18). Catalysed by glutathione S-transferase: gstt1b, gstm3, gstt1a, gstt2, mgst3b, gsto1, gsta.1, mgst3a, 105027080, 105027081, gstr, 114832968, 114840848; prostaglandin-H2 D-isomerase / glutathione transferase: hpgds; glutathione S-transferase kappa 1: gstk1; glutathione S-transferase P: gstp1.
* Aflatoxin B1-exo-8,9-epoxide => Aflatoxin B1 diol. Aflatoxin B1-exo-8,9-epoxide + H2O <=> Aflatoxin B1 diol (R09410, EC 3.3.2.9). Catalysed by microsomal epoxide hydrolase: ephx5, ephx1.
* Aflatoxin B1 dialdehyde <=> 1,2,3,4-Tetrahydro-alpha,7-dihydroxy-beta-(hydroxymethyl)-9-methoxy-3,4-dioxocyclopenta[c][1]benzopyran-6-propanal (R09412). Catalysed by aflatoxin B1 aldehyde reductase: akr7a3 (105017256).
* 1,2,3,4-Tetrahydro-alpha,7-dihydroxy-beta-(hydroxymethyl)-9-methoxy-3,4-dioxocyclopenta[c][1]benzopyran-6-propanal <=> 6-[2,3-Dihydroxy-1-(hydroxymethyl)propyl]-1,2-dihydro-7-hydroxy-9-methoxy-cyclopenta[c][1]benzopyran-3,4-dione (R09414). Catalysed by aflatoxin B1 aldehyde reductase: akr7a3.
* Aflatoxin B1 dialdehyde <=> alpha-(1,2-Dihydroxyethyl)-1,2,3,4-tetrahydro-7-hydroxy-9-methoxy-3,4-dioxocyclopenta[c][1]benzopyran-6-acetaldehyde (R09413). Catalysed by aflatoxin B1 aldehyde reductase: akr7a3.
* alpha-(1,2-Dihydroxyethyl)-1,2,3,4-tetrahydro-7-hydroxy-9-methoxy-3,4-dioxocyclopenta[c][1]benzopyran-6-acetaldehyde <=> 6-[2,3-Dihydroxy-1-(hydroxymethyl)propyl]-1,2-dihydro-7-hydroxy-9-methoxy-cyclopenta[c][1]benzopyran-3,4-dione (R09415). Catalysed by aflatoxin B1 aldehyde reductase: akr7a3.
* 7,12-Dimethylbenz[a]anthracene => 1a,11b-Dihydro-4,9-dimethylbenz[a]anthra[3,4-b]oxirene. 7,12-Dimethylbenz[a]anthracene + Oxygen + NADPH + H+ <=> 1a,11b-Dihydro-4,9-dimethylbenz[a]anthra[3,4-b]oxirene + H2O + NADP+ (R09416, EC 1.14.14.1). Catalysed by cytochrome P450 family 1 subfamily B1: cyp1b1.
* 1a,11b-Dihydro-4,9-dimethylbenz[a]anthra[3,4-b]oxirene => trans-3,4-Dihydro-3,4-dihydroxy-7,12-dimethylbenz[a]anthracene. 1a,11b-Dihydro-4,9-dimethylbenz[a]anthra[3,4-b]oxirene + H2O <=> trans-3,4-Dihydro-3,4-dihydroxy-7,12-dimethylbenz[a]anthracene (R09417, EC 3.3.2.9). Catalysed by microsomal epoxide hydrolase: ephx5, ephx1.
* trans-3,4-Dihydro-3,4-dihydroxy-7,12-dimethylbenz[a]anthracene => (1aalpha,2beta,3alpha,11calpha)-1a,2,3,11c-Tetrahydro-6,11-dimethylbenzo[6,7]phenanthro[3,4-b]oxirene-2,3-diol. trans-3,4-Dihydro-3,4-dihydroxy-7,12-dimethylbenz[a]anthracene + Oxygen + NADPH + H+ <=> (1aalpha,2beta,3alpha,11calpha)-1a,2,3,11c-Tetrahydro-6,11-dimethylbenzo[6,7]phenanthro[3,4-b]oxirene-2,3-diol + H2O + NADP+ (R09418, EC 1.14.14.1). Catalysed by cytochrome P450 family 1 subfamily B1: cyp1b1.
* 4-(N-Nitrosomethylamino)-1-(3-pyridyl)-1-butanone => 4-(Methylnitrosamino)-1-(3-pyridyl)-1-butanol. 4-(N-Nitrosomethylamino)-1-(3-pyridyl)-1-butanone + NADPH + H+ <=> 4-(Methylnitrosamino)-1-(3-pyridyl)-1-butanol + NADP+ (R09420, EC 1.1.1.146, 1.1.1.184). Catalysed by carbonyl reductase 1: cbr1l (105010857), cbr1 (109614572); corticosteroid 11-beta-dehydrogenase isozyme 1: hsd11b1la (105011540), 105020762.
* Links 4-(Methylnitrosamino)-1-(3-pyridyl)-1-butanol and 4-(Methylnitrosamino)-1-(3-pyridyl)-1-butanol glucuronide. 4-(Methylnitrosamino)-1-(3-pyridyl)-1-butanol + UDP-glucuronate <=> 4-(Methylnitrosamino)-1-(3-pyridyl)-1-butanol glucuronide + UDP (R09426, EC 2.4.1.17). Catalysed by glucuronosyltransferase: 105007829, 105010391, 105011163, 105011164, 105011170, 105011171, 105014121, 105018372, 105020498, 105020516, 105020686, ugt5g2, 105027373.
* Links 4-(Methylnitrosamino)-1-(3-pyridyl)-1-butanol and NNAL-N-glucuronide. 4-(Methylnitrosamino)-1-(3-pyridyl)-1-butanol + UDP-glucuronate <=> NNAL-N-glucuronide + UDP (R09427, EC 2.4.1.17). Catalysed by glucuronosyltransferase: 105007829, 105010391, 105011163, 105011164, 105011170, 105011171, 105014121, 105018372, 105020498, 105020516, 105020686, ugt5g2, 105027373.
* 7,12-Dimethylbenz[a]anthracene => 7,12-Dimethylbenz[a]anthracene 5,6-oxide. 7,12-Dimethylbenz[a]anthracene + Oxygen + NADPH + H+ <=> 7,12-Dimethylbenz[a]anthracene 5,6-oxide + H2O + NADP+ (R09442, EC 1.14.14.1). Catalysed by cytochrome P450 family 1 subfamily B1: cyp1b1.
* 7,12-Dimethylbenz[a]anthracene 5,6-oxide => trans-5,6-Dihydro-5,6-dihydroxy-7,12-dimethylbenz[a]anthracene. 7,12-Dimethylbenz[a]anthracene 5,6-oxide + H2O <=> trans-5,6-Dihydro-5,6-dihydroxy-7,12-dimethylbenz[a]anthracene (R09443, EC 3.3.2.9). Catalysed by microsomal epoxide hydrolase: ephx5, ephx1.
